Organism: Mus musculus (translated from human by orthology)
Evidence: text mining, prediction, high-throughput screens or automatic expansion of pathway diagrams; not curated as such by hand

Text-mined or predicted regulation:
- Ets1 (Protein C-ets-1) regulates transcription of [this gene product] [PAZAR, DoRothEA confidence D; PMID 20019798]
- Transcription factors without a cited paper, each regulates transcription of [this gene product]: Ctcf [PAZAR, DoRothEA confidence D]; Elk1, Srf [ReMap, DoRothEA confidence D]; Gabpa [ENCODE-proximal]

Target: Mul1
Identifier: Q8VCM5
Protein name: Mitochondrial ubiquitin ligase activator of NFKB 1